Organism: Flavobacterium caseinilyticum. Proteins placed by automatic annotation (unreviewed entries).

Sub-pathway: 5-aminolevulinate from L-glutamyl-tRNA(Glu)
Step 1 of 2: glutamyl-tRNA reductase (EC 1.2.1.70). Genes: hemA (E0F89_00540, A0A4R5AZK4)
  (S)-4-amino-5-oxopentanoate + tRNA(Glu) + NADP(+) = L-glutamyl-tRNA(Glu) + NADPH + H(+) [RHEA:12344]
Step 2 of 2: glutamate-1-semialdehyde 2,1-aminomutase (EC 5.4.3.8). Genes: hemL (E0F89_03935, A0A4R5B2R5)
  (S)-4-amino-5-oxopentanoate = 5-aminolevulinate [RHEA:14265]

Sub-pathway: coproporphyrinogen-III from 5-aminolevulinate
Step 1 of 4: porphobilinogen synthase (EC 4.2.1.24). Genes: hemB (E0F89_00510, A0A4R5B0P7)
  2 5-aminolevulinate = porphobilinogen + 2 H2O + H(+) [RHEA:24064]
Step 4 of 4: uroporphyrinogen decarboxylase (EC 4.1.1.37). Genes: hemE (E0F89_00525, A0A4R5B4S6)
  uroporphyrinogen III + 4 H(+) = coproporphyrinogen III + 4 CO2 [RHEA:19865]

Sub-pathway: protoporphyrinogen-IX from coproporphyrinogen-III (AdoMet route)
Step 1 of 1: coproporphyrinogen dehydrogenase (EC 1.3.98.3). Genes: hemN (E0F89_07620, A0A4R5AXX1)
  coproporphyrinogen III + 2 S-adenosyl-L-methionine = protoporphyrinogen IX + 2 5'-deoxyadenosine + 2 L-methionine + 2 CO2 [RHEA:15425]

Sub-pathway: protoporphyrin-IX from protoporphyrinogen-IX
Step 1 of 1. Genes: E0F89_00560 (A0A4R5B0Q6)
  protoporphyrinogen IX + 3 A = protoporphyrin IX + 3 AH2 [RHEA:62000]

Pathway: protoporphyrin-IX biosynthesis (porphyrin-containing compound metabolism) in Flavobacterium caseinilyticum.
